One subsystem of AGORA2 Bacillus amyloliquefaciens subsp amyloliquefaciens DC 12, a genome-scale metabolic model of Bacillus amyloliquefaciens subsp amyloliquefaciens DC 12, version 2.01: 14 reactions and 18 genes.

- ATP + L-fucose => ADP + L-Fucose 1-phosphate + H+ in the cytosol. Fucokinase (EC 2.7.1.52), encoded by g.207940.CDS.148.
- D-Mannitol 1-phosphate + NAD+ <=> D-Fructose 6-phosphate + H+ + NADH in the cytosol. mannitol-1-phosphate 5-dehydrogenase (EC 1.1.1.17), encoded by g.207940.CDS.3395 or g.207940.CDS.3395.
- D-Mannose 6-phosphate <=> D-Fructose 6-phosphate in the cytosol. Mannose-6-Phosphate Isomerase (EC 5.3.1.8), encoded by g.207940.CDS.1475 or g.207940.CDS.2469 or g.207940.CDS.2865.
- D-Fructose 6-phosphate + UTP => D-Fructose 1,6-bisphosphate + H+ + UDP in the cytosol. UTP:D-Fructose-6-Phosphate 1-Phosphotransferase, encoded by g.207940.CDS.3994 or g.207940.CDS.4085.
- H2O + mannotriose (beta-1,4) <=> D-Galactose + Melibiose in the cytosol. Alpha-galactosidase (EC 3.2.1.22), encoded by g.207940.CDS.2456.
- D-Mannose 1-phosphate <=> D-Mannose 6-phosphate in the cytosol. Phosphomannomutase (EC 5.4.2.8), encoded by g.207940.CDS.621.
- NAD+ + D-glucitol => D-Fructose + H+ + NADH in the cytosol. D-Sorbitol Dehydrogenase (D-Fructose Producing) (EC 1.1.1.14, 1.1.1.15), encoded by g.207940.CDS.3539 or g.207940.CDS.3105.
- ATP + D-Fructose => ADP + D-Fructose 6-phosphate + H+ in the cytosol. Hexokinase (D-Fructose:ATP) (EC 2.7.1.1, 2.7.1.4), encoded by g.207940.CDS.3753 or g.207940.CDS.2553.
- ATP + D-Fructose => ADP + D-Fructose 1-phosphate + H+ in the cytosol. Ketohexokinase (EC 2.7.1.3), encoded by g.207940.CDS.1076.
- D-Fructose 1-phosphate <=> Dihydroxyacetone phosphate + D-Glyceraldehyde in the cytosol. D-Fructose 1-Phosphate D-Glyceraldehyde-3-Phosphate-Lyase (EC 4.1.2.13), encoded by g.207940.CDS.2301.
- ATP + D-Glyceraldehyde => ADP + Glyceraldehyde 3-phosphate + H+ in the cytosol. Triokinase (EC 2.7.1.28), encoded by g.207940.CDS.3945.
- D-glucose <=> D-Fructose in the cytosol. xylose isomerase (EC 5.3.1.5), encoded by g.207940.CDS.1725 or g.207940.CDS.3401.
- ATP [cytosol] + H2O [cytosol] + D-Turanose [extracellular space] => ADP [cytosol] + H+ [cytosol] + phosphate [cytosol] + D-Turanose [cytosol]. D-Turanose transport via ABC system, no gene assigned.
- H2O + D-Turanose => D-Fructose + D-glucose in the cytosol. D-Turanose degradation, no gene assigned.

Genes: g.207940.CDS.2301, g.207940.CDS.148, g.207940.CDS.3753, g.207940.CDS.2553, g.207940.CDS.1076, g.207940.CDS.3395, g.207940.CDS.1475, g.207940.CDS.2469, g.207940.CDS.2865, g.207940.CDS.2456, g.207940.CDS.621, g.207940.CDS.3539, g.207940.CDS.3105, g.207940.CDS.3945, g.207940.CDS.1725, g.207940.CDS.3401, g.207940.CDS.3994, g.207940.CDS.4085

Subsystem: Fructose and mannose metabolism